Hypericibacter-adhaerens (paromita98/RECONSTRUCTION-OF-GENOME-SCALE-METABOLIC-MODEL): formaldehyde assimilation II (assimilatory RuMP Cycle)
Organism: Hypericibacter adhaerens
34 reactions and 4 genes.

reaction | equation | compartment | EC | gene rule | PMID
rxn01870_c0: D-Fructose 1-phosphate D-glyceraldehyde-3-phosphate-lyase | D-fructose-1-phosphate ⇌ Glycerone-phosphate + D-Glyceraldehyde | cytosol | 4.1.2.13, 4.1.2.7 | - | -
rxn00786_c0: D-fructose-1,6-bisphosphate D-glyceraldehyde-3-phosphate-lyase (glycerone-phosphate-forming) | D-fructose-1,6-bisphosphate ⇌ Glycerone-phosphate + Glyceraldehyde3-phosphate | cytosol | 4.1.2.13, 4.1.2.7 | - | -
rxn01334_c0: Sedoheptulose 1,7-bisphosphate D-glyceraldehyde-3-phosphate-lyase | Sedoheptulose 1,7-bisphosphate ⇌ Glycerone-phosphate + D-Erythrose4-phosphate | cytosol | 4.1.2.13, 4.1.2.7 | - | -
rxn15116_c0: beta-D-fructose-1,6-bisphosphate D-glyceraldehyde-3-phosphate-lyase (glycerone-phosphate-forming) | 1,6-di-O-phosphonato-beta-D-fructofuranose ⇌ Glycerone-phosphate + Glyceraldehyde3-phosphate | cytosol | 4.1.2.13, 4.1.2.7 | - | -
rxn00785_c0: D-Fructose 6-phosphate:D-glyceraldehyde-3-phosphate glycolaldehyde transferase | D-fructose-6-phosphate + Glyceraldehyde3-phosphate ⇌ D-Xylulose5-phosphate + D-Erythrose4-phosphate | cytosol | 2.2.1.1 | NZ_CP042582_1_4390908_4392818 | -
rxn01116_c0: D-Ribulose-5-phosphate 3-epimerase | D-Ribulose5-phosphate ⇌ D-Xylulose5-phosphate | cytosol | 5.1.3.1 | NZ_CP042582_1_5723529_5722855 | -
rxn01200_c0: Sedoheptulose-7-phosphate:D-glyceraldehyde-3-phosphate glycolaldehyde transferase | Glyceraldehyde3-phosphate + Sedoheptulose7-phosphate ⇌ ribose-5-phosphate + D-Xylulose5-phosphate | cytosol | 2.2.1.1 | NZ_CP042582_1_4390908_4392818 | -
rxn00777_c0: D-ribose-5-phosphate aldose-ketose-isomerase | ribose-5-phosphate ⇌ D-Ribulose5-phosphate | cytosol | 5.3.1.6 | - | -
rxn15114_c0: D-ribose-5-phosphate aldose-ketose-isomerase | alpha-D-Ribose 5-phosphate ⇌ D-Ribulose5-phosphate | cytosol | 5.3.1.6 | - | -
rxn04443_c0: sedoheptulose-7-phosphate:D-glyceraldehyde-3-phosphate glycolaldehydetransferase | ribose-5-phosphate + Aminofructose 6-phosphate ⇌ Sedoheptulose7-phosphate + Iminoerythrose 4-phosphate | cytosol | 2.2.1.1 | NZ_CP042582_1_4390908_4392818 | -
rxn01333_c0: sedoheptulose-7-phosphate:D-glyceraldehyde-3-phosphate glyceronetransferase | Glyceraldehyde3-phosphate + Sedoheptulose7-phosphate ⇌ D-fructose-6-phosphate + D-Erythrose4-phosphate | cytosol | 2.2.1.2 | NZ_CP042582_1_5221100_5221735 | -
rxn00545_c0: ATP:D-fructose-6-phosphate 1-phosphotransferase | ATP + D-fructose-6-phosphate → H+ + ADP + D-fructose-1,6-bisphosphate | cytosol | 2.7.1.11 | NZ_CP042582_1_4424311_4423241 | -
rxn00554_c0: CTP:D-fructose-6-phosphate 1-phosphotransferase | CTP + D-fructose-6-phosphate → H+ + CDP + D-fructose-1,6-bisphosphate | cytosol | 2.7.1.11 | NZ_CP042582_1_4424311_4423241 | -
rxn00556_c0: UTP:D-fructose-6-phosphate 1-phosphotransferase | UTP + D-fructose-6-phosphate → H+ + UDP + D-fructose-1,6-bisphosphate | cytosol | 2.7.1.11 | NZ_CP042582_1_4424311_4423241 | -
rxn00557_c0: ITP:D-fructose-6-phosphate 1-phosphotransferase | ITP + D-fructose-6-phosphate → H+ + IDP + D-fructose-1,6-bisphosphate | cytosol | 2.7.1.11 | NZ_CP042582_1_4424311_4423241 | -
rxn15271_c0: beta-D-Fructose 6-phosphate:D-glyceraldehyde-3-phosphate glycolaldehyde transferase | Glyceraldehyde3-phosphate + 6-O-phosphonato-beta-D-fructofuranose ⇌ D-Xylulose5-phosphate + D-Erythrose4-phosphate | cytosol | 2.2.1.1 | NZ_CP042582_1_4390908_4392818 | -
rxn04676_c0: D-xylulose-5-phosphate:thiamin diphosphate glycolaldehydetransferase | TPP + D-Xylulose5-phosphate ⇌ Glyceraldehyde3-phosphate + 2-(1,2-Dihydroxyethyl)-TPP | cytosol | 2.2.1.1 | NZ_CP042582_1_4390908_4392818 | -
rxn15228_c0: Sedoheptulose-7-phosphate:D-glyceraldehyde-3-phosphate glycolaldehyde transferase | Glyceraldehyde3-phosphate + Sedoheptulose7-phosphate ⇌ D-Xylulose5-phosphate + alpha-D-Ribose 5-phosphate | cytosol | 2.2.1.1 | NZ_CP042582_1_4390908_4392818 | -
rxn15630_c0: sedoheptulose-7-phosphate:D-glyceraldehyde-3-phosphate glycolaldehydetransferase | Aminofructose 6-phosphate + alpha-D-Ribose 5-phosphate ⇌ Sedoheptulose7-phosphate + Iminoerythrose 4-phosphate | cytosol | 2.2.1.1 | NZ_CP042582_1_4390908_4392818 | -
rxn01343_c0: ATP:Sedoheptulose 7-phosphate 1-phosphotransferase | ATP + Sedoheptulose7-phosphate → H+ + ADP + Sedoheptulose 1,7-bisphosphate | cytosol | 2.7.1.11 | NZ_CP042582_1_4424311_4423241 | -
rxn01346_c0: CTP:Sedoheptulose 7-phosphate 1-phosphotransferase | CTP + Sedoheptulose7-phosphate → H+ + CDP + Sedoheptulose 1,7-bisphosphate | cytosol | 2.7.1.11 | NZ_CP042582_1_4424311_4423241 | -
rxn01347_c0: UTP:Sedoheptulose 7-phosphate 1-phosphotransferase | UTP + Sedoheptulose7-phosphate → H+ + UDP + Sedoheptulose 1,7-bisphosphate | cytosol | 2.7.1.11 | NZ_CP042582_1_4424311_4423241 | -
rxn01348_c0: ITP:Sedoheptulose 7-phosphate 1-phosphotransferase | ITP + Sedoheptulose7-phosphate → H+ + IDP + Sedoheptulose 1,7-bisphosphate | cytosol | 2.7.1.11 | NZ_CP042582_1_4424311_4423241 | -
rxn04678_c0: D-Sedoheptulose-7-phosphate:thiamin diphosphate glycolaldehydetransferase | TPP + Sedoheptulose7-phosphate ⇌ ribose-5-phosphate + 2-(1,2-Dihydroxyethyl)-TPP | cytosol | 2.2.1.1 | NZ_CP042582_1_4390908_4392818 | -
rxn15640_c0: D-Sedoheptulose-7-phosphate:thiamin diphosphate glycolaldehydetransferase | TPP + Sedoheptulose7-phosphate ⇌ 2-(1,2-Dihydroxyethyl)-TPP + alpha-D-Ribose 5-phosphate | cytosol | 2.2.1.1 | NZ_CP042582_1_4390908_4392818 | -
rxn02314_c0: ATP:D-tagatose-6-phosphate 1-phosphotransferase | ATP + D-Tagatose 6-phosphate → H+ + ADP + D-Tagatose 1,6-biphosphate | cytosol | 2.7.1.11 | NZ_CP042582_1_4424311_4423241 | -
rxn02315_c0: CTP:D-Tagatose 6-phosphate 1-phosphotransferase | CTP + D-Tagatose 6-phosphate → H+ + CDP + D-Tagatose 1,6-biphosphate | cytosol | 2.7.1.11 | NZ_CP042582_1_4424311_4423241 | -
rxn02316_c0: UTP:D-Tagatose 6-phosphate 1-phosphotransferase | UTP + D-Tagatose 6-phosphate → H+ + UDP + D-Tagatose 1,6-biphosphate | cytosol | 2.7.1.11 | NZ_CP042582_1_4424311_4423241 | -
rxn02317_c0: ITP:D-Tagatose 6-phosphate 1-phosphotransferase | ITP + D-Tagatose 6-phosphate → H+ + IDP + D-Tagatose 1,6-biphosphate | cytosol | 2.7.1.11 | NZ_CP042582_1_4424311_4423241 | -
rxn15063_c0: CTP:D-fructose-6-phosphate 1-phosphotransferase | CTP + 6-O-phosphonato-beta-D-fructofuranose → H+ + CDP + 1,6-di-O-phosphonato-beta-D-fructofuranose | cytosol | 2.7.1.11 | NZ_CP042582_1_4424311_4423241 | -
rxn15065_c0: UTP:D-fructose-6-phosphate 1-phosphotransferase | UTP + 6-O-phosphonato-beta-D-fructofuranose → H+ + UDP + 1,6-di-O-phosphonato-beta-D-fructofuranose | cytosol | 2.7.1.11 | NZ_CP042582_1_4424311_4423241 | -
rxn15066_c0: ITP:D-fructose-6-phosphate 1-phosphotransferase | ITP + 6-O-phosphonato-beta-D-fructofuranose → H+ + IDP + 1,6-di-O-phosphonato-beta-D-fructofuranose | cytosol | 2.7.1.11 | NZ_CP042582_1_4424311_4423241 | -
rxn15493_c0: ATP:D-fructose-6-phosphate 1-phosphotransferase | ATP + 6-O-phosphonato-beta-D-fructofuranose → H+ + ADP + 1,6-di-O-phosphonato-beta-D-fructofuranose | cytosol | 2.7.1.11 | NZ_CP042582_1_4424311_4423241 | -
rxn33862_c0: Ribulose Phosphate 3 Epimerase | L-ribulose-5-phosphate ⇌ L-Xylulose 5-phosphate | cytosol | 5.1.3.1 | NZ_CP042582_1_5723529_5722855 | -

Genes: NZ_CP042582_1_4424311_4423241, NZ_CP042582_1_4390908_4392818, NZ_CP042582_1_5723529_5722855, NZ_CP042582_1_5221100_5221735